Organism: Lodderomyces metapsilosis. Proteins placed by automatic annotation (unreviewed entries).

Member: glycogen(starch) synthase (EC 2.4.1.11). Genes: I9W82_005324 (A0A8H7Z9E5)
  [(1->4)-alpha-D-glucosyl](n) + UDP-alpha-D-glucose = [(1->4)-alpha-D-glucosyl](n+1) + UDP + H(+) [RHEA:18549]
Other members. Genes: I9W82_001837 (A0A8H7ZJF8)

Pathway: glycogen biosynthesis (glycan biosynthesis) in Lodderomyces metapsilosis.
